Purine metabolism in Eikenella exigua
Subsystem of 2528037.3 (emmamglass/ProbioticsAndWomensHealth), a genome-scale metabolic model of Eikenella exigua. It holds 66 reactions and 56 genes.
The model file names no subsystems; reactions are grouped by the subsystem or pathway that their identifiers have in BiGG, VMH, KEGG or MetaCyc, so a group may be only a fragment of its pathway.
The model names genes by KEGG entries, such as gct:GC56T3_0826. These are probably homologs, not this organism's own genes.

1. GTP diphosphohydrolase (diphosphate-forming) (rxn33568_c), EC 3.6.1.19, 3.6.1.8
   H2O + GTP -> GMP + PPi + 2 H+  (cytosol)
   Genes: gct:GC56T3_0826 or eex:EZJ17_04700

2. Guanylate Kinase (rxn32176_c), EC 2.7.4.8
   ATP + H+ + GMP <-> ADP + GDP  (cytosol)
   Genes: eex:EZJ17_06665 or btg:BTB_502p06140

3. 5'-AMP nucleotidase (rxn30908_c), EC 3.1.3.5
   H2O + GMP <-> Guanosine + Phosphate  (cytosol)
   Genes: eex:EZJ17_01030 or eex:EZJ17_09005 or bih:BIP78_1623 or vpn:A21D_00711

4. Adenylate Cyclase, Nucleus (rxn35429_c), EC 4.6.1.1
   ATP -> cAMP + PPi + H+  (cytosol)
   Genes: lfs:HFV01_24045 or arp:NIES39_E02730 or pser:ABRG53_f005 or aba:Acid345_2395 or metu:GNH96_15220 or pser:ABRG53_0221

5. Guanylate Cyclase, Nucleus (rxn35443_c), EC 4.6.1.1, 4.6.1.2
   GTP -> cGMP + PPi + H+  (cytosol)
   Genes: lfs:HFV01_24045 or arp:NIES39_E02730 or pser:ABRG53_f005 or aba:Acid345_2395 or metu:GNH96_15220 or pser:ABRG53_0221

6. 5'-Nucleotidase (rxn31973_c), EC 3.1.3.5
   H2O + AMP -> Adenosine + Phosphate  (cytosol)
   Genes: eex:EZJ17_01030 or eex:EZJ17_09005 or bih:BIP78_1623 or vpn:A21D_00711

7. 2'-Deoxyadenosine 5'-monophosphate phosphohydrolase (rxn33474_c), EC 3.1.3.5
   dAMP + H2O -> Deoxyadenosine + Phosphate  (cytosol)
   Genes: eex:EZJ17_01030 or eex:EZJ17_09005 or bih:BIP78_1623 or vpn:A21D_00711

8. 3.6.4.9-RXN (rxn38233_c), EC 3.6.1.15, 3.6.1.3, 3.6.1.5
   H2O + ATP -> ADP + Phosphate + H+  (cytosol)
   Genes: eex:EZJ17_01410 or dga:DEGR_34690 or gps:C427_1952

9. Gtp Diphosphokinase (rxn33193_c), EC 2.7.6.5
   ATP + GTP <-> AMP + 2 H+ + Guanosine 5'-triphosphate,3'-diphosphate  (cytosol)
   Genes: eex:EZJ17_06675 or eex:EZJ17_02050

10. Guanosine-5'-Triphosphate,3'-Diphosphate Pyrophosphatase (rxn33412_c), EC 3.6.1.11, 3.6.1.40
   Guanosine 5'-triphosphate,3'-diphosphate + H2O -> Guanosine 3',5'-bis(diphosphate) + Phosphate + H+  (cytosol)
   Genes: tid:Thein_0147 or tav:G4V39_10830 or eex:EZJ17_03940

11. Guanosine-3',5'-bis(diphosphate) 3'-pyrophosphohydrolase (rxn33062_c), EC 3.1.7.2
   H2O + Guanosine 3',5'-bis(diphosphate) -> PPi + GDP  (cytosol)
   Genes: eex:EZJ17_06675

12. Sulfate Adenylyltransferase (rxn33490_c), EC 2.7.7.4
   APS + PPi -> Sulfate + ATP  (cytosol)
   Genes: kre:GWK63_08770 or taz:TREAZ_1731 or brk:CWS35_01960 or eal:EAKF1_ch3242 or sno:Snov_3279 or pmob:HG718_01310

13. Adenylylsulfate Kinase (rxn27688_c), EC 2.7.1.25
   ATP + APS <-> 3-phosphoadenylylsulfate + ADP + H+  (cytosol)
   Genes: kre:GWK63_08770 or taz:TREAZ_1731 or brk:CWS35_01960 or sno:Snov_3279 or pmob:HG718_01310

14. Phosphoribosylaminoimidazole-Succinocarboxamide Synthetase (rxn37546_c), EC 6.3.2.6
   5'-Phosphoribosyl-4-carboxy-5-aminoimidazole + ATP + L-Aspartate -> ADP + Phosphate + 2 H+ + SAICAR  (cytosol)
   Genes: eex:EZJ17_05235

15. 6-N-(1,2-Dicarboxyethyl)Amp Amp-Lyase (rxn35698_c), EC 4.3.2.2
   SAICAR <-> AICAR + Fumarate  (cytosol)
   Genes: eex:EZJ17_09445

16. 6-N-(1,2-dicarboxyethyl)AMP AMP-lyase (rxn27708_c), EC 4.3.2.2
   Adenylosuccinate <-> AMP + Fumarate  (cytosol)
   Genes: eex:EZJ17_09445

17. 10-Formyltetrahydrofolate:5'-phosphoribosyl-5-amino-4- (rxn27692_c), EC 2.1.2.3
   10-Formyltetrahydrofolate + AICAR <-> FAICAR + Tetrahydrofolate  (cytosol)
   Genes: eex:EZJ17_05765

18. Phosphoribosylglycinamide Formyltransferase (rxn32750_c), EC 2.1.2.2
   10-Formyltetrahydrofolate + GAR <-> H+ + Tetrahydrofolate + N-Formyl-GAR  (cytosol)
   Genes: eex:EZJ17_03215

19. Phosphoribosylformylglycinamidine Synthase (rxn32174_c), EC 6.3.5.3
   N-Formyl-GAR + H2O + ATP + L-Glutamine -> 5'-Phosphoribosylformylglycinamidine + ADP + Phosphate + L-Glutamate + H+  (cytosol)
   Genes: eex:EZJ17_04370

20. Phosphoribosylformylglycinamidine Cyclo-Ligase (rxn32851_c), EC 6.3.3.1
   ATP + 5'-Phosphoribosylformylglycinamidine <-> AIR + ADP + Phosphate + H+  (cytosol)
   Genes: eex:EZJ17_08065

21. 5-Amino-1-(5-Phospho-D-Ribosyl)Imidazole:Carbon-Dioxide Ligase (Adp-Forming) (rxn05114_c), EC 6.3.4.18
   ATP + H2CO3 + AIR -> 5-phosphoribosyl-5-carboxyaminoimidazole + ADP + Phosphate + 2 H+  (cytosol)
   Genes: eex:EZJ17_06695

22. IMP 1,2-hydrolase (decyclizing) (rxn30710_c), EC 2.1.2.3, 3.5.4.10
   FAICAR -> H2O + IMP  (cytosol)
   Genes: eex:EZJ17_05765

23. 5'-AMP nucleotidase (rxn30907_c), EC 3.1.3.5, 3.1.3.99
   H2O + IMP <-> Inosine + Phosphate  (cytosol)
   Genes: eex:EZJ17_01030 or eex:EZJ17_09005 or bih:BIP78_1623 or vpn:A21D_00711

24. IMP dehydrogenase (rxn27944_c), EC 1.1.1.205
   H2O + NAD + IMP <-> NADH + H+ + XMP  (cytosol)
   Genes: eex:EZJ17_03295

25. Xanthosine 5'-Phosphate Phosphohydrolase (rxn33762_c), EC 3.1.3.5
   H2O + XMP -> Xanthosine + Phosphate  (cytosol)
   Genes: eex:EZJ17_01030 or eex:EZJ17_09005 or bih:BIP78_1623 or vpn:A21D_00711

26. Gmp Synthetase (rxn27919_c), EC 6.3.4.1, 6.3.5.2
   ATP + NH3 + XMP -> PPi + AMP + 3 H+ + GMP  (cytosol)
   Genes: eex:EZJ17_02435

27. GMP synthase (rxn38134_c), EC 6.3.5.2
   H2O + ATP + L-Glutamine + XMP -> PPi + AMP + L-Glutamate + 3 H+ + GMP  (cytosol)
   Genes: eex:EZJ17_02435

28. ADENYLOSUCCINATE-SYNTHASE-RXN (rxn27686_c), EC 6.3.4.4
   GTP + L-Aspartate + IMP -> Phosphate + GDP + 2 H+ + Adenylosuccinate  (cytosol)
   Genes: eex:EZJ17_08055

29. Glutamine Ribosylpyrophosphate 5-Phosphate Amidotransferase (rxn28100_c), EC 2.4.2.14
   H2O + L-Glutamine + PRPP -> 5-Phosphoribosylamine + PPi + L-Glutamate + H+  (cytosol)
   Genes: eex:EZJ17_01760

30. Phosphoribosylglycinamide Synthetase (rxn27916_c), EC 6.3.4.13
   ATP + Glycine + 5-Phosphoribosylamine -> GAR + ADP + Phosphate + H+  (cytosol)
   Genes: eex:EZJ17_09090

31. APS:ATP adenylyltransferase (rxn35431_c), EC 2.7.7.53
   ATP + APS -> AppppA + Sulfate + H+  (cytosol)
   Genes: bcv:Bcav_1499 or pho:PH1001

32. Bis(5'-Nucleosyl)-Tetraphosphatase (Symmetrical) (rxn35438_c), EC 3.6.1.41
   H2O + AppppA <-> 2 ADP  (cytosol)
   Genes: eex:EZJ17_08425

33. P1,P4-Bis(5'-Adenosyl)-Tetraphosphate Adenylohydrolase (rxn00133_c), EC 3.6.1.17, 3.6.1.61
   H2O + AppppA <-> ATP + AMP + H+  (cytosol)
   Genes: ttn:TTX_1445

34. ADP:ATP adenylyltransferase (rxn35428_c), EC 2.7.7.53
   ATP + ADP -> Phosphate + H+ + AppppA  (cytosol)
   Genes: bcv:Bcav_1499 or pho:PH1001

35. ADENPRIBOSYLTRAN-RXN (rxn38024_c), EC 2.4.2.7, 2.4.2.8
   Adenine + PRPP -> PPi + AMP + H+  (cytosol)
   Genes: eex:EZJ17_02055 or eex:EZJ17_07770 or mpc:Mar181_2090

36. Diphosphate 5-Phospho-Alpha-D-Ribosyltransferase (rxn32386_c), EC 2.4.2.22, 2.4.2.7, 2.4.2.8
   Guanine + PRPP -> PPi + H+ + GMP  (cytosol)
   Genes: eex:EZJ17_02055 or eex:EZJ17_07770 or mpc:Mar181_2090

37. 1-(5'-Phosphoribosyl)-5-Amino-4-Imidazolecarboxamide:Pyrophosphate Phosphoribosyltransferase (rxn03039_c), EC 2.4.2.7
   5-Amino-4-imidazolecarboxyamide + PRPP -> AICAR + PPi + H+  (cytosol)
   Genes: eex:EZJ17_02055

38. Hypoxanthine Phosphoribosyltransferase (rxn32969_c), EC 2.4.2.8
   HYXN + PRPP -> PPi + H+ + IMP  (cytosol)
   Genes: eex:EZJ17_07770 or mpc:Mar181_2090

39. ATP:IDP phosphotransferase (rxn33573_c), EC 2.7.4.6
   ATP + IDP <-> ADP + ITP  (cytosol)
   Genes: eex:EZJ17_08900

40. Inosine 5'-triphosphate pyrophosphohydrolase (rxn32148_c), EC 3.6.1.-, 3.6.1.19, 3.6.1.8
   H2O + ITP -> IMP + PPi + 2 H+  (cytosol)
   Genes: gct:GC56T3_0826 or eex:EZJ17_04700

41. ATP:ADP phosphatransferase (rxn14393_c)
   ->
   Genes: eex:EZJ17_08900 Closed in the default model.

42. Gdp Phosphotransferase (rxn33024_c), EC 2.7.4.6
   ATP + GDP <-> ADP + GTP  (cytosol)
   Genes: eex:EZJ17_08900

43. Atp:Didp Phosphotransferase (rxn02517_c), EC 2.7.4.6
   dIDP + ATP <-> dITP + ADP  (cytosol)
   Genes: eex:EZJ17_08900

44. 2'-Deoxyinosine-5'-triphosphate pyrophosphohydrolase (rxn02518_c), EC 3.6.1.-, 3.6.1.19
   dITP + H2O -> dIMP + PPi + 2 H+  (cytosol)
   Genes: gct:GC56T3_0826 or eex:EZJ17_04700

45. P1,P4-Bis(5'-nucleosyl)-tetraphosphate nucleotidohydrolase (rxn02020_c), EC 3.6.1.17
   XppppX + H2O -> H+ + XMP + XTP  (cytosol)
   Genes: ttn:TTX_1445

46. XTP pyrophosphohydrolase (rxn01962_c), EC 3.6.1.-, 3.6.1.19, 3.6.1.66
   XTP + H2O -> XMP + PPi + 2 H+  (cytosol)
   Genes: gct:GC56T3_0826 or eex:EZJ17_04700

47. Bis(5'-Nucleosyl)-Tetraphosphatase (Asymmetrical) (rxn32324_c), EC 3.6.1.17
   GppppG + H2O -> GTP + H+ + GMP  (cytosol)
   Genes: ttn:TTX_1445

48. 2'-Deoxyguanosine 5'-diphosphate:oxidized-thioredoxin (rxn30429_c), EC 1.17.4.1
   GDP + trdrd <-> H2O + dGDP + trdox  (cytosol)
   Genes: eex:EZJ17_05210 or ecor:SAMEA4412678_2113

49. Dgmp Phosphotransferase (rxn32939_c), EC 2.7.4.12, 2.7.4.8
   ATP + H+ + dGMP <-> dGDP + ADP  (cytosol)
   Genes: eex:EZJ17_06665 or btg:BTB_502p06140

50. Dgdp Phosphotransferase (rxn33383_c), EC 2.7.4.6
   ATP + dGDP <-> ADP + dGTP  (cytosol)
   Genes: eex:EZJ17_08900

51. 2'-Deoxyguanosine 5'-triphosphate diphosphohydrolase (rxn32974_c), EC 3.6.1.-, 3.6.1.19
   dGTP + H2O -> dGMP + PPi + 2 H+  (cytosol)
   Genes: gct:GC56T3_0826 or eex:EZJ17_04700

52. 2'-Deoxyguanosine 5'-monophosphate phosphohydrolase (rxn32378_c), EC 3.1.3.5
   H2O + dGMP -> Deoxyguanosine + Phosphate  (cytosol)
   Genes: eex:EZJ17_01030 or eex:EZJ17_09005 or bih:BIP78_1623 or vpn:A21D_00711

53. dGTP triphosphohydrolase (rxn01352_c), EC 3.1.5.1
   H2O + dGTP <-> Triphosphate + Deoxyguanosine + H+  (cytosol)
   Genes: eex:EZJ17_01615

54. ATP:deoxyguanosine 5'-phosphotransferase (rxn01444_c), EC 2.7.1.113
   ATP + Deoxyguanosine <-> ADP + H+ + dGMP  (cytosol)
   Genes: eex:EZJ17_05730

55. 2'-Deoxyadenosine 5'-diphosphate:oxidized-thioredoxin (rxn30428_c), EC 1.17.4.1
   ADP + trdrd <-> H2O + dADP + trdox  (cytosol)
   Genes: eex:EZJ17_05210 or ecor:SAMEA4412678_2113

56. Dadp Phosphotransferase (rxn31847_c), EC 2.7.4.6
   dADP + ATP <-> dATP + ADP  (cytosol)
   Genes: eex:EZJ17_08900

57. Atp:Damp Phosphotransferase (rxn32473_c), EC 2.7.4.11, 2.7.4.3
   ATP + H+ + dAMP <-> ADP + dADP  (cytosol)
   Genes: eex:EZJ17_04645

58. Guanine Deaminase (rxn33256_c), EC 3.5.4.3
   H2O + H+ + Guanine -> NH3 + XAN  (cytosol)
   Genes: eex:EZJ17_07220

59. Xmp:Pyrophosphate Phosphoribosyltransferase (rxn33365_c), EC 2.4.2.22, 2.4.2.8
   XAN + PRPP -> PPi + H+ + XMP  (cytosol)
   Genes: eex:EZJ17_07770 or mpc:Mar181_2090

60. Adp-Ribose Pyrophosphatase (rxn28560_c), EC 3.6.1.-, 3.6.1.13, 3.6.1.21
   ADPribose + H2O -> AMP + 2 H+ + ribose-5-phosphate  (cytosol)
   Genes: eex:EZJ17_03930

61. 5-carboxyamino-1-(5-phospho-D-ribosyl)imidazole carboxymutase (rxn05115_c), EC 5.4.99.18
   5'-Phosphoribosyl-4-carboxy-5-aminoimidazole -> H+ + 5-phosphoribosyl-5-carboxyaminoimidazole  (cytosol)
   Genes: eex:EZJ17_02990

62. Adenylokinase (rxn27685_c), EC 2.7.4.3
   ATP + AMP + H+ <-> 2 ADP  (cytosol)
   Genes: eex:EZJ17_04645

63. 2',3'-Cyclic GMP 3'-nucleotidohydrolase (rxn19339_c), EC 3.1.4.16
   2',3'-Cyclic GMP + H2O <-> Gp + H+  (cytosol)
   Genes: vpn:A21D_00711

64. 3'-nucleotidase (GMP) (rxn17765_c), EC 3.1.3.6
   H2O + Gp -> Phosphate + Guanosine  (cytosol)
   Genes: vpn:A21D_00711

65. 2',3'-Cyclic AMP 3'-nucleotidohydrolase (rxn19338_c), EC 3.1.4.16
   2',3'-Cyclic AMP + H2O <-> 3'-AMP + H+  (cytosol)
   Genes: vpn:A21D_00711

66. 3'-Adenosine monophosphate phosphohydrolase (rxn17763_c), EC 3.1.3.6
   H2O + 3'-AMP -> Phosphate + Adenosine  (cytosol)
   Genes: vpn:A21D_00711

Genes: gct:GC56T3_0826, eex:EZJ17_04700, eex:EZJ17_06665, btg:BTB_502p06140, lfs:HFV01_24045, arp:NIES39_E02730, pser:ABRG53_f005, aba:Acid345_2395, metu:GNH96_15220, pser:ABRG53_0221, tid:Thein_0147, tav:G4V39_10830, eex:EZJ17_03940, eex:EZJ17_04370, eex:EZJ17_01030, eex:EZJ17_09005, bih:BIP78_1623, vpn:A21D_00711, eex:EZJ17_01410, dga:DEGR_34690, gps:C427_1952, eex:EZJ17_06675, eex:EZJ17_02050, eex:EZJ17_09445, kre:GWK63_08770, taz:TREAZ_1731, brk:CWS35_01960, eal:EAKF1_ch3242, sno:Snov_3279, pmob:HG718_01310, eex:EZJ17_05765, eex:EZJ17_01615, eex:EZJ17_08065, eex:EZJ17_05235, eex:EZJ17_01760, eex:EZJ17_09090, bcv:Bcav_1499, pho:PH1001, eex:EZJ17_02055, eex:EZJ17_07770, mpc:Mar181_2090, eex:EZJ17_08425, eex:EZJ17_05730, eex:EZJ17_08900, ttn:TTX_1445, eex:EZJ17_05210, ecor:SAMEA4412678_2113, eex:EZJ17_06695, eex:EZJ17_07220, eex:EZJ17_03930, eex:EZJ17_02990, eex:EZJ17_04645, eex:EZJ17_03295, eex:EZJ17_03215, eex:EZJ17_08055, eex:EZJ17_02435